MapMan bin: Protein modification > phosphorylation > protein kinase (ULK)
Species: Salvia bowleyana
Database: MapMan bin assignment (PLAZA 5.0)
Identifier: 18.4.17
Parent bin: Protein modification > phosphorylation

Genes assigned to this bin (5):
SalBow4G0517, SalBow5G0241, SalBow5G3548, SalBow5G5345, SalBow6G5501
